# Secondary metabolism

Organism: Chenopodium quinoa
Source: MapMan bin assignment (PLAZA 5.0)

Secondary metabolism > terpenoids (164):
AUR62014514, AUR62044185, LOC110730096, LOC110688003, AUR62024378, LOC110688863, AUR62001315, LOC110698900, LOC110712424, LOC110726782, LOC110693547, LOC110728586, AUR62010210, LOC110706849, AUR62001926, AUR62025697, AUR62037493, AUR62016811, LOC110736106, AUR62029707, LOC110713460, AUR62030965, LOC110712885, LOC110732714, LOC110732064,
AUR62034211, LOC110733209, AUR62023071, LOC110706853, LOC110685768, LOC110710527, AUR62010406, AUR62006347, AUR62029706, LOC110710420, AUR62014765, LOC110682124, AUR62035675, AUR62012569, LOC110698749, LOC110707017, AUR62018480, LOC110728317, LOC110682470, LOC110702521, AUR62027975, LOC110688346, LOC110726758, LOC110729592, LOC110737059,
LOC110687932, AUR62012575, LOC110722945, AUR62009000, AUR62014625, LOC110681953, AUR62000306, LOC110696535, AUR62000016, AUR62041156, LOC110712816, LOC110719957, LOC110700395, LOC110690811, AUR62032345, AUR62010579, LOC110719994, LOC110730095, LOC110682133, AUR62006651, AUR62003884, LOC110687697, LOC110711947, AUR62015188, LOC110710188,
AUR62012570, LOC110693176, LOC110726784, LOC110687933, LOC110703107, LOC110728728, AUR62012567, LOC110709480, AUR62012985, LOC110690639, LOC110712742, LOC110693149, LOC110735521, AUR62005132, LOC110682096, AUR62005294, AUR62017131, AUR62034953, LOC110739864, AUR62023302, AUR62027980, AUR62004863, LOC110693868, LOC110726682, AUR62041840,
AUR62014767, AUR62010748, AUR62019188, LOC110712443, AUR62030067, AUR62009389, AUR62009997, LOC110736759, LOC110683761, AUR62034218, LOC110692772, LOC110698504, AUR62034207, LOC110736478, LOC110732629, LOC110688748, AUR62025698, LOC110729050, AUR62017133, AUR62035762, LOC110701158, LOC110731879, AUR62032397, AUR62030071, LOC110705046,
LOC110693172, AUR62038022, AUR62029247, AUR62034213, LOC110712316, AUR62004975, LOC110693318, AUR62025811, LOC110726783, AUR62005704, AUR62019353, AUR62032395, AUR62026972, LOC110731198, LOC110703332, AUR62017990, AUR62027976, LOC110693152, LOC110683094, AUR62014633, LOC110697531, AUR62014629, AUR62029284, LOC110695406, AUR62034217,
LOC110725889, AUR62004760, AUR62035678, LOC110683040, LOC110710417, LOC110692780, LOC110730839, LOC110714736, LOC110686212, LOC110713255, LOC110736930, LOC110705161, LOC110706388, AUR62019187

Secondary metabolism > phenolics (111):
LOC110702165, LOC110693741, LOC110721289, AUR62021370, AUR62015656, AUR62032147, LOC110730710, LOC110709142, AUR62015133, AUR62005905, LOC110698032, AUR62028162, LOC110701965, AUR62019190, LOC110722245, LOC110706860, LOC110692343, LOC110721033, LOC110702053, LOC110709065, LOC110727183, LOC110721471, LOC110702537, LOC110726068, AUR62026461,
LOC110721099, LOC110700687, LOC110725334, LOC110698020, LOC110726766, LOC110721278, LOC110726355, LOC110714094, LOC110694194, LOC110684734, AUR62002506, LOC110706721, LOC110738635, AUR62015655, LOC110682486, AUR62028178, AUR62010259, LOC110733463, LOC110714529, LOC110702055, LOC110686440, LOC110724781, LOC110698742, LOC110713099, LOC110690211,
AUR62015210, AUR62028165, LOC110693494, LOC110686062, AUR62038036, LOC110694697, LOC110733489, LOC110685266, LOC110729160, AUR62036554, AUR62032192, LOC110727607, LOC110727184, AUR62011112, AUR62028166, LOC110736368, AUR62042828, LOC110684642, LOC110720850, AUR62010558, LOC110702057, LOC110720877, AUR62028163, LOC110687912, LOC110682496,
AUR62010260, LOC110693575, LOC110717359, LOC110686439, AUR62015212, AUR62042829, LOC110686021, LOC110730649, AUR62015213, LOC110736105, AUR62034006, LOC110686060, LOC110724960, LOC110697690, AUR62028083, LOC110684225, LOC110682789, LOC110693764, AUR62010258, LOC110713105, LOC110727182, AUR62031829, LOC110702060, AUR62010257, LOC110696502,
LOC110728089, LOC110724547, AUR62007702, AUR62042825, AUR62012576, LOC110733452, AUR62024942, LOC110703106, LOC110695530, LOC110704577, LOC110713558

Secondary metabolism > betaines (7):
LOC110688533, LOC110700461, LOC110716586, LOC110716829, LOC110700462, LOC110710124, AUR62031047

Identifier: 9
Child terms with annotated genes: Secondary metabolism > terpenoids (164); Secondary metabolism > phenolics (111); Secondary metabolism > betaines (7)
